LPS core biosynthesis in Maritimibacter fusiformis

Class: Bacterial outer membrane biogenesis. Proteins placed by automatic annotation (unreviewed entries).

Member: lipid IVA 3-deoxy-D-manno-octulosonic acid transferase (EC 2.4.99.12). Genes: FVF75_16380 (A0A5D0R8Q6)
  lipid IVA (E. coli) + CMP-3-deoxy-beta-D-manno-octulosonate = alpha-Kdo-(2->6)-lipid IVA (E. coli) + CMP + H(+) [RHEA:28066]
